L-arabinan degradation in Tessaracoccus rhinocerotis

Class: Glycan metabolism. Proteins placed by automatic annotation (unreviewed entries).

Other members. Genes: FOJ82_02140 (A0A553K4R8)
